A KEGG organism pathway
Organism: Amylibacter sp. IMCC11727 (Prokaryotes > Bacteria > Alphaproteobacteria > Amylibacter)
Projected from a reference pathway through KEGG orthologs, so not all of it need apply to this organism.
Only part of this genome's gene assignments is listed here.

[Reaction sequence 1 (genes listed for only part of it)]
(1) L-Glutamate => L-Glutamyl 5-phosphate. ATP + L-Glutamate <=> ADP + L-Glutamyl 5-phosphate (R00239, EC 2.7.2.11). Catalysed by glutamate 5-kinase: proB (QBD29_09220).
(2) L-Glutamyl 5-phosphate => L-Glutamate 5-semialdehyde. Reaction R03313.
(3) L-Glutamate 5-semialdehyde <=> (S)-1-Pyrroline-5-carboxylate. L-Glutamate 5-semialdehyde <=> (S)-1-Pyrroline-5-carboxylate + H2O (R03314). Non-enzymatic.
(4) (S)-1-Pyrroline-5-carboxylate <=> L-Proline. L-Proline + NADP+ <=> (S)-1-Pyrroline-5-carboxylate + NADPH + H+ (R01251, EC 1.5.1.2). Catalysed by pyrroline-5-carboxylate reductase: proC (QBD29_06275).

[Reaction sequence 2]
(1) L-Proline => (S)-1-Pyrroline-5-carboxylate. L-Proline + Quinone <=> (S)-1-Pyrroline-5-carboxylate + Hydroquinone (R01253, EC 1.5.5.2). Catalysed by RHH-type transcriptional regulator, proline utilization regulon repressor / proline dehydrogenase / delta 1-pyrroline-5-carboxylate dehydrogenase: putA (QBD29_15295).
(2) (S)-1-Pyrroline-5-carboxylate <=> L-Glutamate 5-semialdehyde. L-Glutamate 5-semialdehyde <=> (S)-1-Pyrroline-5-carboxylate + H2O (R03314). Non-enzymatic.
(3) L-Glutamate 5-semialdehyde => L-Glutamate. L-Glutamate 5-semialdehyde + NADP+ + H2O <=> L-Glutamate + NADPH + H+ (R13148, EC 1.2.1.88). Catalysed by RHH-type transcriptional regulator, proline utilization regulon repressor / proline dehydrogenase / delta 1-pyrroline-5-carboxylate dehydrogenase: putA.

[Further reactions]
Agmatine => Putrescine. Agmatine + H2O <=> Putrescine + Urea (R01157, EC 3.5.3.11). Catalysed by agmatinase: speB (QBD29_09395), speB (QBD29_14875).
gamma-L-Glutamylputrescine => gamma-Glutamyl-gamma-aminobutyraldehyde. gamma-L-Glutamylputrescine + H2O + Oxygen <=> gamma-Glutamyl-gamma-aminobutyraldehyde + Ammonia + Hydrogen peroxide (R07415, EC 1.4.3.-). Catalysed by gamma-glutamylputrescine oxidase: QBD29_09030.
(S)-1-Pyrroline-5-carboxylate <=> L-Proline. L-Proline + NAD+ <=> (S)-1-Pyrroline-5-carboxylate + NADH + H+ (R01248, EC 1.5.1.2). Catalysed by pyrroline-5-carboxylate reductase: proC.
L-Arginine => L-Ornithine. L-Arginine + H2O <=> L-Ornithine + Urea (R00551, EC 3.5.3.1). Catalysed by arginase: rocF (QBD29_15310).
4-Guanidinobutanoate <=> 4-Aminobutanoate. 4-Guanidinobutanoate + H2O <=> 4-Aminobutanoate + Urea (R01990, EC 3.5.3.7). Catalysed by guanidinobutyrase: speB (QBD29_14870).
Octopine => L-Arginine. Octopine + H2O + Acceptor <=> L-Arginine + Pyruvate + Reduced acceptor (R12707). Catalysed by octopine oxidase subunit B: QBD29_07785.
L-Arginine => 5-Guanidino-2-oxopentanoate. L-Arginine + Pyruvate <=> 5-Guanidino-2-oxopentanoate + L-Alanine (R08197, EC 2.6.1.84). Catalysed by arginine:pyruvate transaminase: QBD29_12330.
5-Guanidino-2-oxopentanoate => 4-Guanidinobutanal. 5-Guanidino-2-oxopentanoate <=> 4-Guanidinobutanal + CO2 (R03178, EC 4.1.1.75). Catalysed by 5-guanidino-2-oxopentanoate decarboxylase: QBD29_12200.
Agmatine => N-Carbamoylputrescine. Agmatine + H2O <=> N-Carbamoylputrescine + Ammonia (R01416, EC 3.5.3.12). Catalysed by agmatine deiminase: QBD29_08715.
N-Methylhydantoin <=> N-Carbamoylsarcosine. ATP + N-Methylhydantoin + 2 H2O <=> ADP + Orthophosphate + N-Carbamoylsarcosine (R03187, EC 3.5.2.14). Catalysed by N-methylhydantoinase B: QBD29_02530.
L-Glutamate 5-semialdehyde => L-Glutamate. L-Glutamate 5-semialdehyde + NAD+ + H2O <=> L-Glutamate + NADH + H+ (R00245, EC 1.2.1.88). Catalysed by RHH-type transcriptional regulator, proline utilization regulon repressor / proline dehydrogenase / delta 1-pyrroline-5-carboxylate dehydrogenase: putA.
(S)-1-Pyrroline-5-carboxylate => L-Glutamate. (S)-1-Pyrroline-5-carboxylate + NAD+ + 2 H2O <=> L-Glutamate + NADH + H+ (R00707, EC 1.2.1.88). Catalysed by RHH-type transcriptional regulator, proline utilization regulon repressor / proline dehydrogenase / delta 1-pyrroline-5-carboxylate dehydrogenase: putA.
L-1-Pyrroline-3-hydroxy-5-carboxylate => Hydroxyproline. Hydroxyproline + NAD+ <=> L-1-Pyrroline-3-hydroxy-5-carboxylate + NADH + H+ (R03291, EC 1.5.1.2). Catalysed by pyrroline-5-carboxylate reductase: proC.
L-1-Pyrroline-3-hydroxy-5-carboxylate => Hydroxyproline. Hydroxyproline + NADP+ <=> L-1-Pyrroline-3-hydroxy-5-carboxylate + NADPH + H+ (R03293, EC 1.5.1.2). Catalysed by pyrroline-5-carboxylate reductase: proC.
L-4-Hydroxyglutamate semialdehyde => L-erythro-4-Hydroxyglutamate. L-erythro-4-Hydroxyglutamate + NADH + H+ <=> L-4-Hydroxyglutamate semialdehyde + NAD+ + H2O (R05051, EC 1.2.1.88). Catalysed by RHH-type transcriptional regulator, proline utilization regulon repressor / proline dehydrogenase / delta 1-pyrroline-5-carboxylate dehydrogenase: putA.
L-erythro-4-Hydroxyglutamate => (4R)-4-Hydroxy-2-oxoglutarate. L-erythro-4-Hydroxyglutamate + 2-Oxoglutarate <=> (4R)-4-Hydroxy-2-oxoglutarate + L-Glutamate (R05052, EC 2.6.1.1). Catalysed by aspartate aminotransferase: QBD29_11720.
L-erythro-4-Hydroxyglutamate => (4R)-4-Hydroxy-2-oxoglutarate. D-Aspartate + (4R)-4-Hydroxy-2-oxoglutarate <=> Oxaloacetate + L-erythro-4-Hydroxyglutamate (R05053, EC 2.6.1.21). Catalysed by D-alanine transaminase: QBD29_16445.
L-1-Pyrroline-3-hydroxy-5-carboxylate => L-erythro-4-Hydroxyglutamate. L-1-Pyrroline-3-hydroxy-5-carboxylate + NAD+ + 2 H2O <=> L-erythro-4-Hydroxyglutamate + NADH + H+ (R04444, EC 1.2.1.88). Catalysed by RHH-type transcriptional regulator, proline utilization regulon repressor / proline dehydrogenase / delta 1-pyrroline-5-carboxylate dehydrogenase: putA.
L-1-Pyrroline-3-hydroxy-5-carboxylate => L-erythro-4-Hydroxyglutamate. L-1-Pyrroline-3-hydroxy-5-carboxylate + NADP+ + 2 H2O <=> L-erythro-4-Hydroxyglutamate + NADPH + H+ (R04445, EC 1.2.1.88). Catalysed by RHH-type transcriptional regulator, proline utilization regulon repressor / proline dehydrogenase / delta 1-pyrroline-5-carboxylate dehydrogenase: putA.
Peptide => L-Proline. Peptide + H2O <=> L-Proline + Peptide (R00135, EC 3.4.11.5). Catalysed by proline iminopeptidase: pip (QBD29_00930).
cis-3-Hydroxy-L-proline => 1-Pyrroline-2-carboxylate. cis-3-Hydroxy-L-proline <=> 1-Pyrroline-2-carboxylate + H2O (R11625, EC 4.2.1.171). Catalysed by cis-L-3-hydroxyproline dehydratase: QBD29_15445.

The pathway described above: Arginine and proline metabolism - Amylibacter sp. IMCC11727
KEGG pathway amyl00330
Class: Metabolism > Amino acid metabolism

[Modules complete in this genome]
Proline biosynthesis, glutamate => proline (M00015)
Proline degradation, proline => glutamate (M00970)
